# Porphyrin metabolism - Spiribacter salinus
KEGG pathway ssal00860
Organism: Spiribacter salinus (Prokaryotes > Bacteria > other Gammaproteobacteria > Spiribacter)
The steps and any description are KEGG's general ones. This genome's genes are matched to them by orthology.
Class: Metabolism > Metabolism of cofactors and vitamins

Heme biosynthesis, plants and bacteria, glutamate => heme (module M00121, complete in this genome)
Step 1: L-Glutamate => L-Glutamyl-tRNA(Glu). tRNA(Glu) + L-Glutamate + ATP <=> L-Glutamyl-tRNA(Glu) + Diphosphate + AMP (R05578, EC 6.1.1.17). Catalysed by glutamyl-tRNA synthetase: gltX (SPISAL_05695), gltX (SPISAL_06385).
Step 2: L-Glutamyl-tRNA(Glu) => (S)-4-Amino-5-oxopentanoate. L-Glutamyl-tRNA(Glu) + NADPH + H+ <=> (S)-4-Amino-5-oxopentanoate + tRNA(Glu) + NADP+ (R04109, EC 1.2.1.70). Catalysed by glutamyl-tRNA reductase: hemA (SPISAL_07070).
Step 3: (S)-4-Amino-5-oxopentanoate => 5-Aminolevulinate. 5-Aminolevulinate <=> (S)-4-Amino-5-oxopentanoate (R02272, EC 5.4.3.8). Catalysed by glutamate-1-semialdehyde 2,1-aminomutase: SPISAL_07805.
Step 4: 5-Aminolevulinate => Porphobilinogen. 2 5-Aminolevulinate <=> Porphobilinogen + 2 H2O (R00036, EC 4.2.1.24). Catalysed by porphobilinogen synthase: SPISAL_01340.
Step 5: Porphobilinogen => Hydroxymethylbilane. 4 Porphobilinogen + H2O <=> Hydroxymethylbilane + 4 Ammonia (R00084, EC 2.5.1.61). Catalysed by hydroxymethylbilane synthase: SPISAL_00160.
Step 6: Hydroxymethylbilane => Uroporphyrinogen III. Hydroxymethylbilane <=> Uroporphyrinogen III + H2O (R03165, EC 4.2.1.75). Catalysed by uroporphyrinogen-III synthase: SPISAL_00165.
Step 7: Uroporphyrinogen III => Coproporphyrinogen III. Uroporphyrinogen III <=> Coproporphyrinogen III + 4 CO2 (R03197, EC 4.1.1.37). Catalysed by uroporphyrinogen decarboxylase: SPISAL_01350.
Step 8: Coproporphyrinogen III => Protoporphyrinogen IX. Coproporphyrinogen III + Oxygen <=> Protoporphyrinogen IX + 2 CO2 + 2 H2O (R03220, EC 1.3.3.3). Catalysed by coproporphyrinogen III oxidase: SPISAL_00220. Alternatively: Coproporphyrinogen III + 2 S-Adenosyl-L-methionine <=> Protoporphyrinogen IX + 2 CO2 + 2 L-Methionine + 2 5'-Deoxyadenosine (R06895, EC 1.3.98.3). Catalysed by oxygen-independent coproporphyrinogen III oxidase: SPISAL_07730.
Step 9: Protoporphyrinogen IX => Protoporphyrin. Protoporphyrinogen IX + 3 Acceptor <=> Protoporphyrin + 3 Reduced acceptor (R12605, EC 1.3.99.-). Catalysed by protoporphyrinogen IX oxidase: SPISAL_07700.
Step 10: Protoporphyrin => Heme. Protoporphyrin + Fe2+ <=> Heme + 2 H+ (R00310, EC 4.98.1.1). Catalysed by protoporphyrin/coproporphyrin ferrochelatase: SPISAL_00780.

Further reactions
* Uroporphyrinogen III => Precorrin 2. 2 S-Adenosyl-L-methionine + Uroporphyrinogen III <=> 2 S-Adenosyl-L-homocysteine + Precorrin 2 (R03194, EC 2.1.1.107). Catalysed by uroporphyrin-III C-methyltransferase: SPISAL_00170.
* Cob(II)yrinate a,c diamide => Adenosyl cobyrinate a,c diamide. 2 ATP + 2 Cob(II)yrinate a,c diamide + [Reduced NADPH---hemoprotein reductase] <=> 2 Triphosphate + 2 Adenosyl cobyrinate a,c diamide + [Oxidized NADPH---hemoprotein reductase] (R12184, EC 2.5.1.17). Catalysed by cob(I)alamin adenosyltransferase: SPISAL_07765.
* Coproporphyrin III => Fe-coproporphyrin III. Fe-coproporphyrin III + 2 H+ <=> Coproporphyrin III + Fe2+ (R11329, EC 4.99.1.9). Catalysed by protoporphyrin/coproporphyrin ferrochelatase: SPISAL_00780.
* Cob(I)yrinate a,c diamide => Adenosyl cobyrinate a,c diamide. Cob(I)yrinate a,c diamide + ATP <=> Adenosyl cobyrinate a,c diamide + Triphosphate (R05220, EC 2.5.1.17). Catalysed by cob(I)alamin adenosyltransferase: SPISAL_07765.
* Uroporphyrinogen I => Coproporphyrinogen I. Uroporphyrinogen I <=> Coproporphyrinogen I + 4 CO2 (R04972, EC 4.1.1.37). Catalysed by uroporphyrinogen decarboxylase: SPISAL_01350.
* Heme => Heme O. Heme + H2O + trans,trans-Farnesyl diphosphate <=> Heme O + Diphosphate (R07411, EC 2.5.1.141). Catalysed by heme o synthase: SPISAL_01530.
* Heme O => Heme A. Heme O + H2O + 2 Acceptor <=> Heme A + 2 Reduced acceptor (R07412, EC 1.17.99.9). Catalysed by heme a synthase: SPISAL_01525.
* Cob(I)alamin => Cobamide coenzyme. ATP + Cob(I)alamin <=> Triphosphate + Cobamide coenzyme (R01492, EC 2.5.1.17). Catalysed by cob(I)alamin adenosyltransferase: SPISAL_07765.
* Cobinamide => Adenosyl cobinamide. ATP + Cobinamide <=> Triphosphate + Adenosyl cobinamide (R07268, EC 2.5.1.17). Catalysed by cob(I)alamin adenosyltransferase: SPISAL_07765.

Modules complete in this genome
* Heme biosynthesis, plants and bacteria, glutamate => heme (M00121)
